Chloroalkane and chloroalkene degradation - Arenibacter antarcticus
KEGG pathway aanr00625
Organism: Arenibacter antarcticus (Prokaryotes > Bacteria > Bacteroidota > Arenibacter)
Genes are placed on KEGG's reference pathway by orthology. The organism may not use every step.
Only part of this genome's gene assignments is listed here.
Class: Metabolism > Xenobiotics biodegradation and metabolism

Reactions
- Chloroacetaldehyde => Chloroacetic acid. Chloroacetaldehyde + NAD+ + H2O <=> Chloroacetic acid + NADH + H+ (R05286, EC 1.2.1.3). Catalysed by aldehyde dehydrogenase (NAD+): aldH1 (KCTC52924_02516).
- Chloroacetic acid => Glycolate. Chloroacetic acid + H2O <=> Glycolate + Hydrochloric acid (R05287, EC 3.8.1.2). Catalysed by 2-haloacid dehalogenase: dehH2 (KCTC52924_02768).
- trans-3-Chloroallyl aldehyde => trans-3-Chloroacrylic acid. trans-3-Chloroallyl aldehyde + H2O <=> trans-3-Chloroacrylic acid + 2 H+ (R05237, EC 1.2.1.3). Catalysed by aldehyde dehydrogenase (NAD+): aldH1.
- cis-3-Chloroallyl aldehyde => cis-3-Chloroacrylic acid. cis-3-Chloroallyl aldehyde + H2O <=> cis-3-Chloroacrylic acid + 2 H+ (R05238, EC 1.2.1.3). Catalysed by aldehyde dehydrogenase (NAD+): aldH1.
